IMP biosynthesis via de novo pathway in Cysteiniphilum litorale

Class: Purine metabolism. Proteins placed by automatic annotation (unreviewed entries).

Sub-pathway: IMP from 5-formamido-1-(5-phospho-D-ribosyl)imidazole-4-carboxamide
Step 1 of 1: IMP cyclohydrolase (EC 3.5.4.10); phosphoribosylaminoimidazolecarboxamide formyltransferase (EC 2.1.2.3). Genes: purH (GCM10010995_18940, A0A8J2Z569)
  IMP + H2O = 5-formamido-1-(5-phospho-D-ribosyl)imidazole-4-carboxamide [RHEA:18445]
  (6R)-10-formyltetrahydrofolate + 5-amino-1-(5-phospho-beta-D-ribosyl)imidazole-4-carboxamide = 5-formamido-1-(5-phospho-D-ribosyl)imidazole-4-carboxamide + (6S)-5,6,7,8-tetrahydrofolate [RHEA:22192]

Sub-pathway: N(1)-(5-phospho-D-ribosyl)glycinamide from 5-phospho-alpha-D-ribose 1-diphosphate
Step 1 of 2: amidophosphoribosyltransferase (EC 2.4.2.14). Genes: purF (GCM10010995_05490, A0A8J3E888)
  5-phospho-beta-D-ribosylamine + L-glutamate + diphosphate = 5-phospho-alpha-D-ribose 1-diphosphate + L-glutamine + H2O [RHEA:14905]
Step 2 of 2: phosphoribosylamine--glycine ligase (EC 6.3.4.13). Genes: purD (GCM10010995_11100, A0A8J2Z3X6)
  5-phospho-beta-D-ribosylamine + glycine + ATP = N(1)-(5-phospho-beta-D-ribosyl)glycinamide + ADP + phosphate + H(+) [RHEA:17453]

Sub-pathway: N(2)-formyl-N(1)-(5-phospho-D-ribosyl)glycinamide from N(1)-(5-phospho-D-ribosyl)glycinamide (10-formyl THF route)
Step 1 of 1: phosphoribosylglycinamide formyltransferase 1 (EC 2.1.2.2). Genes: purN (GCM10010995_17010, A0A8J3E9B7)
  N(1)-(5-phospho-beta-D-ribosyl)glycinamide + (6R)-10-formyltetrahydrofolate = N(2)-formyl-N(1)-(5-phospho-beta-D-ribosyl)glycinamide + (6S)-5,6,7,8-tetrahydrofolate + H(+) [RHEA:15053]

Sub-pathway: N(2)-formyl-N(1)-(5-phospho-D-ribosyl)glycinamide from N(1)-(5-phospho-D-ribosyl)glycinamide (formate route)
Step 1 of 1: phosphoribosylglycinamide formyltransferase 2 (EC 6.3.1.21). Genes: purT (GCM10010995_19580, A0A8J2Z5H2)
  N(1)-(5-phospho-beta-D-ribosyl)glycinamide + formate + ATP = N(2)-formyl-N(1)-(5-phospho-beta-D-ribosyl)glycinamide + ADP + phosphate + H(+) [RHEA:24829]

Sub-pathway: 5-amino-1-(5-phospho-D-ribosyl)imidazole from N(2)-formyl-N(1)-(5-phospho-D-ribosyl)glycinamide
Step 1 of 2: phosphoribosylformylglycinamidine synthase (EC 6.3.5.3). Genes: purL (GCM10010995_19560, A0A8J3E9L0)
  N(2)-formyl-N(1)-(5-phospho-beta-D-ribosyl)glycinamide + L-glutamine + ATP + H2O = 2-formamido-N(1)-(5-O-phospho-beta-D-ribosyl)acetamidine + L-glutamate + ADP + phosphate + H(+) [RHEA:17129]
Step 2 of 2: phosphoribosylformylglycinamidine cyclo-ligase (EC 6.3.3.1). Genes: purM (GCM10010995_17020, A0A8J2Z583)
  2-formamido-N(1)-(5-O-phospho-beta-D-ribosyl)acetamidine + ATP = 5-amino-1-(5-phospho-beta-D-ribosyl)imidazole + ADP + phosphate + H(+) [RHEA:23032]

Sub-pathway: 5-amino-1-(5-phospho-D-ribosyl)imidazole-4-carboxylate from 5-amino-1-(5-phospho-D-ribosyl)imidazole (N5-CAIR route)
Step 1 of 2: 5-(carboxyamino)imidazole ribonucleotide synthase (EC 6.3.4.18). Genes: purK (GCM10010995_19600, A0A8J3E8V9)
  5-amino-1-(5-phospho-beta-D-ribosyl)imidazole + hydrogencarbonate + ATP = 5-carboxyamino-1-(5-phospho-D-ribosyl)imidazole + ADP + phosphate + 2 H(+) [RHEA:19317]
Step 2 of 2: 5-(carboxyamino)imidazole ribonucleotide mutase (EC 5.4.99.18). Genes: purE (GCM10010995_23920, A0A8J2Z6D3)
  5-carboxyamino-1-(5-phospho-D-ribosyl)imidazole + H(+) = 5-amino-1-(5-phospho-D-ribosyl)imidazole-4-carboxylate [RHEA:13193]

Sub-pathway: 5-amino-1-(5-phospho-D-ribosyl)imidazole-4-carboxamide from 5-amino-1-(5-phospho-D-ribosyl)imidazole-4-carboxylate
Step 1 of 2: phosphoribosylaminoimidazolesuccinocarboxamide synthase (EC 6.3.2.6). Genes: purC (GCM10010995_10250, A0A8J2Z3S9)
  5-amino-1-(5-phospho-D-ribosyl)imidazole-4-carboxylate + L-aspartate + ATP = (2S)-2-[5-amino-1-(5-phospho-beta-D-ribosyl)imidazole-4-carboxamido]succinate + ADP + phosphate + 2 H(+) [RHEA:22628]
Step 2 of 2: adenylosuccinate lyase (EC 4.3.2.2). Genes: purB (GCM10010995_01140, A0A8J3E7L3)
  N(6)-(1,2-dicarboxyethyl)-AMP = fumarate + AMP [RHEA:16853]
  (2S)-2-[5-amino-1-(5-phospho-beta-D-ribosyl)imidazole-4-carboxamido]succinate = 5-amino-1-(5-phospho-beta-D-ribosyl)imidazole-4-carboxamide + fumarate [RHEA:23920]
